A KEGG organism pathway
Organism: Lagenorhynchus albirostris (white-beaked dolphin) (Eukaryotes > Animals > Mammals > Artiodactyla)
The steps and any description are KEGG's general ones. This genome's genes are matched to them by orthology.

## Reaction sequence 1
1) [Protein]-L-serine => (Xyl)1 (Ser)1. UDP-D-xylose + [Protein]-L-serine <=> UDP + G00154 (R05925, EC 2.4.2.26). Catalysed by protein xylosyltransferase: XYLT1 (132504847), XYLT2 (132510911).
2) (Xyl)1 (Ser)1 => (Gal)1 (Xyl)1 (Ser)1. UDP-D-galactose + G00154 <=> UDP + G00155 (R05926, EC 2.4.1.133). Catalysed by xylosylprotein 4-beta-galactosyltransferase: B4GALT7 (132517340).
3) (Gal)1 (Xyl)1 (Ser)1 => (Gal)2 (Xyl)1 (Ser)1. UDP-D-galactose + G00155 <=> UDP + G00156 (R05927, EC 2.4.1.134). Catalysed by galactosylxylosylprotein 3-beta-galactosyltransferase: B3GALT6 (132516405).
4) (Gal)2 (Xyl)1 (Ser)1 => (Gal)2 (GlcA)1 (Xyl)1 (Ser)1. UDP-D-glucuronate + G00156 <=> UDP + G00157 (R05928, EC 2.4.1.135). Catalysed by galactosylgalactosylxylosylprotein 3-beta-glucuronosyltransferase 3: B3GAT3 (132525729).

## Reaction sequence 2
1) (Gal)2 (GlcA)1 (Xyl)1 (Ser)1 => (Gal)2 (GalNAc)1 (GlcA)1 (Xyl)1 (Ser)1. UDP-N-acetyl-D-galactosamine + G00157 <=> UDP + G00158 (R05929, EC 2.4.1.174). Catalysed by chondroitin sulfate N-acetylgalactosaminyltransferase 1/2: CSGALNACT2 (132507545), CSGALNACT1 (132512661).
2) (Gal)2 (GalNAc)1 (GlcA)1 (Xyl)1 (Ser)1 => (Gal)2 (GalNAc)1 (GlcA)2 (Xyl)1 (Ser)1. UDP-D-glucuronate + G00158 <=> UDP + G00159 (R05931, EC 2.4.1.226). Catalysed by chondroitin polymerizing factor: CHPF (132522066); chondroitin polymerizing factor 2: CHPF2 (132524447); chondroitin sulfate synthase: CHSY3 (132518227), CHSY1 (132523784).
3) (Gal)2 (GalNAc)1 (GlcA)2 (Xyl)1 (Ser)1 => (Gal)2 (GalNAc)2 (GlcA)2 (Xyl)1 (Ser)1. UDP-N-acetyl-D-galactosamine + G00159 <=> UDP + G00160 (R05932, EC 2.4.1.175). Catalysed by chondroitin polymerizing factor: CHPF; chondroitin sulfate synthase: CHSY3, CHSY1.

## Further reactions
- Chondroitin <=> Dermatan (R04104, EC 5.1.3.19). Catalysed by chondroitin-glucuronate 5-epimerase: DSE (132530734), DSEL (132532342).

## Other genes on the map
- CHST11 (132528707): chondroitin 4-sulfotransferase 11 [K01017; EC 2.8.2.5]
- CHST3 (132507566): chondroitin 6-sulfotransferase 3 [K01020; EC 2.8.2.17]
- UST (132530830): dermatan/chondrotin sulfate uronyl 2-O-sulfotransferase UST [K03193; EC 2.8.2.-]
- CHST12 (132505013): chondroitin 4-sulfotransferase 12 [K04742; EC 2.8.2.5]
- CHST7 (132513316): chondroitin 6-sulfotransferase 7 [K04743; EC 2.8.2.17]
- CHST13 (132526713): chondroitin 4-sulfotransferase 13 [K07779; EC 2.8.2.5]
- CHST14 (132531160): dermatan 4-sulfotransferase 1 [K08105; EC 2.8.2.35]
- CHST15 (132507007): N-acetylgalactosamine 4-sulfate 6-O-sulfotransferase [K08106; EC 2.8.2.33]

This pathway is Glycosaminoglycan biosynthesis - chondroitin sulfate / dermatan sulfate - Lagenorhynchus albirostris (white-beaked dolphin).
KEGG pathway lalb00532
Class: Metabolism > Glycan biosynthesis and metabolism

## Modules complete in this genome
- Glycosaminoglycan biosynthesis, linkage tetrasaccharide (M00057)
- Glycosaminoglycan biosynthesis, chondroitin sulfate backbone (M00058)
